L-lysine degradation via saccharopine pathway in Haliaeetus albicilla

Class: Amino-acid degradation. Proteins placed by automatic annotation (unreviewed entries).

Sub-pathway: glutaryl-CoA from L-lysine
Step 1 of 6: saccharopine dehydrogenase (NAD(+), L-glutamate-forming) (EC 1.5.1.9); saccharopine dehydrogenase (NADP(+), L-lysine-forming) (EC 1.5.1.8). Genes: Aass (HALALB_R13443, A0A7K7MW71)
  L-saccharopine + NAD(+) + H2O = (S)-2-amino-6-oxohexanoate + L-glutamate + NADH + H(+) [RHEA:24520]
  L-saccharopine + NADP(+) + H2O = L-lysine + 2-oxoglutarate + NADPH + H(+) [RHEA:19373]

Not placed at a step:
Other members. Genes: Dlst (HALALB_R05540, A0A7K7N5Y3)
